EMBL GEMs Cellulosilyticum ruminicola JCM 14822: Energy Metabolism
Organism: Cellulosilyticum ruminicola JCM 14822
5 reactions and 6 genes.
The model file names no subsystems; reactions are grouped by the subsystem or pathway that their identifiers have in BiGG, VMH, KEGG or MetaCyc, so a group may be only a fragment of its pathway.

1. Quinon:iron(III) oxidoreductase
   2 Fe3+ [extracellular space] + Ubiquinol [cytosol] → 2 Fe2+ [extracellular space] + 2 H+ [extracellular space] + Ubiquinone [cytosol]

2. NADH dehydrogenase
   3 H+ [cytosol] + NADH [cytosol] + Ubiquinone [cytosol] → NAD+ [cytosol] + 2 H+ [extracellular space] + Ubiquinol [cytosol]
   Genes: WP_054738722.1 or WP_054738726.1 or WP_054741823.1

3. Ferredoxin NADH linked hydrogenase
   3 H+ + NADH + Ferredoxin (reduced form 4:2) → 2 H2 + NAD+ + Ferredoxin (oxidized form 4:2)  (cytosol)
   Genes: WP_054738722.1 and WP_054738726.1 and WP_054738729.1

4. Ferredoxin NADPH linked hydrogenase
   2 H2 + NADP+ + Ferredoxin (oxidized form 4:2) ⇌ 3 H+ + NADPH + Ferredoxin (reduced form 4:2)  (cytosol)
   Genes: WP_054738722.1 and WP_054738726.1 and WP_054738729.1

5. NAD:FAD oxidoreductase
   FADH2 + 2 NAD+ + Ferredoxin (reduced form 4:2) ⇌ FAD + 2 NADH + Ferredoxin (oxidized form 4:2)  (cytosol)
   Genes: WP_054740275.1 and WP_083461280.1

Genes: WP_054738722.1, WP_054738726.1, WP_054738729.1, WP_054740275.1, WP_083461280.1, WP_054741823.1